Organism: Canis familiaris

Inferred computationally, by protein orthology, from the curated human pathway; names of forms and residue numbers follow that pathway's proteins.

Steps in order:

Step 1. Activated JAK1 binds RAF1
Equation: RAF1 [cytosol] + IFNG:IFNGR1:p-JAK1:IFNGR2:p-JAK2 [plasma membrane] → IFNG:p-IFNGR1:p-JAK1:IFNGR2:p-JAK2:RAF1 [plasma membrane]
Where:
  IFNG:IFNGR1:p-JAK1:IFNGR2:p-JAK2 = complex of IFNG dimer, IFNGR complex with p-JAK
  IFNG dimer = complex of 2 IFNG
  IFNGR complex with p-JAK = complex of 2 IFNGR1:p-JAK1, 2 IFNGR2:p-JAK2
  IFNGR1:p-JAK1 = complex of IFNGR1, p-Y-JAK1
  p-Y-JAK1: with O4'-phospho-L-tyrosine
  IFNGR2:p-JAK2 = complex of p-Y1007-JAK2, IFNGR2
  p-Y1007-JAK2: with O4'-phospho-L-tyrosine at 1007
  IFNG:p-IFNGR1:p-JAK1:IFNGR2:p-JAK2:RAF1 = complex of IFNG:p-IFNGR1:p-JAK1:IFNGR2:p-JAK2, RAF1
  IFNG:p-IFNGR1:p-JAK1:IFNGR2:p-JAK2 = complex of IFNG dimer, p-IFNGR1:pJAK1:IFNGR2:p-JAK2
  p-IFNGR1:pJAK1:IFNGR2:p-JAK2 = complex of 2 IFNGR2:p-JAK2, 2 p-IFNGR1:p-JAK1
  p-IFNGR1:p-JAK1 = complex of phospho-IFNGR1, p-Y-JAK1
  phospho-IFNGR1: with O4'-phospho-L-tyrosine at 457
Evidence (PubMed): 9446616
Follows, from another pathway: Transphosphorylation of JAK1
Leads to: step 2

Step 2. JAK1-mediated phosphorylation of RAF1
Equation: ATP [cytosol] + IFNG:p-IFNGR1:p-JAK1:IFNGR2:p-JAK2:RAF1 [plasma membrane] → IFNG:p-IFNGR1:p-JAK1:IFNGR2:p-JAK2:p-Y-RAF1 [plasma membrane] + ADP [cytosol]
Enzyme or catalyst: IFNG:p-IFNGR1:p-JAK1:IFNGR2:p-JAK2:RAF1 [plasma membrane], protein tyrosine kinase activity (active unit: p-Y-JAK1) (EC 2.7.10.2)
Where:
  IFNG:p-IFNGR1:p-JAK1:IFNGR2:p-JAK2:p-Y-RAF1 = complex of p-Y-RAF1, IFNG:p-IFNGR1:p-JAK1:IFNGR2:p-JAK2
  p-Y-RAF1: with O4'-phospho-L-tyrosine
Evidence (PubMed): 9446616
Leads to: step 3

Step 3. JAK1-activated RAF1 phosphorylates MAPKs
Equation: MAPKs + 2 ATP → p-ERK dimer + 2 ADP
Location: cytosol
Enzyme or catalyst: IFNG:p-IFNGR1:p-JAK1:IFNGR2:p-JAK2:p-Y-RAF1 [plasma membrane], protein kinase activity (active unit: p-Y-RAF1)
Where:
  MAPKs = any of MAPK1, MAPK3
  p-ERK dimer = any of p-T202, Y204 MAPK3 dimer, p-T185,Y187 MAPK1 dimer
  p-T202, Y204 MAPK3 dimer = complex of 2 phospho-MAPK3(2-379) {O-phospho-L-threonine at 202, O4'-phospho-L-tyrosine at 204}
  p-T185,Y187 MAPK1 dimer = complex of 2 phospho-MAPK1
  phospho-MAPK1: with O-phospho-L-threonine at 185, O4'-phospho-L-tyrosine at 187
Evidence (PubMed): 10067896, 9446616
Leads on, in another pathway, to: JAK2-activated MAPKs phosphorylate YBX1; MAPK1 and MAPK3 phosphorylate SMAD2 and SMAD3

Participating genes (8): IFNG, IFNGR1, IFNGR2, JAK1, JAK2, MAPK1, MAPK3, RAF1

Name of the pathway: IFNG signaling activates MAPKs
Reactome R-CFA-9732724

Part of: Interferon gamma signaling

Evidence (PubMed): 10067896, 9446616